A KEGG organism pathway
Organism: Corynebacterium suedekumii (Prokaryotes > Bacteria > Actinomycetota > Corynebacterium)
Genes are placed on KEGG's reference pathway by orthology. The organism may not use every step.
Only part of this genome's gene assignments is listed here.

Genes
ligA (QP029_09900): NAD-dependent DNA ligase LigA [K01972; EC 6.5.1.2]
polA (QP029_10340): DNA polymerase I [K02335; EC 2.7.7.7]
QP029_07200: UvrD-helicase domain-containing protein [K03657; EC 5.6.2.4]
pcrA (QP029_07680): DNA helicase PcrA [K03657; EC 5.6.2.4]
uvrA (QP029_10420): excinuclease ABC subunit UvrA [K03701]
uvrB (QP029_10390): excinuclease ABC subunit UvrB [K03702]
uvrC (QP029_11360): excinuclease ABC subunit UvrC [K03703]
mfd (QP029_08375): transcription-repair coupling factor [K03723; EC 5.6.2.4]
QP029_07465: DEAD/DEAH box helicase [K10843; EC 5.6.2.4]

This pathway is Nucleotide excision repair - Corynebacterium suedekumii.
KEGG pathway csue03420
Class: Genetic Information Processing > Replication and repair
